Organism: Lupinus albus
Source: MapMan bin assignment (PLAZA 5.0)

Component SMC1/TTN8 (2):
Lalb_Chr06g0170461, Lalb_Chr06g0170471

Component SMC3/TTN7 (2):
Lalb_Chr04g0249821, Lalb_Chr04g0249831

Mitotic-specific Kleisin-type component SCC1 (4):
Lalb_Chr03g0038031, Lalb_Chr01g0015201, Lalb_Chr01g0020641, Lalb_Chr22g0360501

Meiotic-specific Kleisin-type component SYN1 (2):
Lalb_Chr10g0105241, Lalb_Chr10g0105231

Component SCC3 (2):
Lalb_Chr25g0287581, Lalb_Chr20g0111011

MapMan bin: Cell cycle organisation > mitosis and meiosis > sister chromatid separation > cohesin regulator complex
Identifier: 13.3.4.1
Parent bin: Cell cycle organisation > mitosis and meiosis > sister chromatid separation
Child terms with annotated genes: Cell cycle organisation > mitosis and meiosis > sister chromatid separation > cohesin regulator complex > component SMC1/TTN8 (2); Cell cycle organisation > mitosis and meiosis > sister chromatid separation > cohesin regulator complex > component SMC3/TTN7 (2); Cell cycle organisation > mitosis and meiosis > sister chromatid separation > cohesin regulator complex > mitotic-specific Kleisin-type component SCC1 (4); Cell cycle organisation > mitosis and meiosis > sister chromatid separation > cohesin regulator complex > meiotic-specific Kleisin-type component SYN1 (2); Cell cycle organisation > mitosis and meiosis > sister chromatid separation > cohesin regulator complex > component SCC3 (2)
